Pathway: Glycolysis / Gluconeogenesis - Liolophura japonica (common chiton)
KEGG pathway ljp00010
Organism: Liolophura japonica (common chiton) (Eukaryotes > Animals > other Protostomes > Mollusks)
Genes are placed on KEGG's reference pathway by orthology. The organism may not use every step.
Only part of this genome's gene assignments is listed here.
Class: Metabolism > Carbohydrate metabolism

Glycolysis is the process of converting glucose into pyruvate and generating small amounts of ATP (energy) and NADH (reducing power). It is a central pathway that produces important precursor metabolites: six-carbon compounds of glucose-6P and fructose-6P and three-carbon compounds of glycerone-P, glyceraldehyde-3P, glycerate-3P, phosphoenolpyruvate, and pyruvate. Acetyl-CoA, another important precursor metabolite, is produced by oxidative decarboxylation of pyruvate. When the enzyme genes of this pathway are examined in completely sequenced genomes, the reaction steps of three-carbon compounds from glycerone-P to pyruvate form a conserved core module, which is found in almost all organisms and which sometimes contains operon structures in bacterial genomes. Gluconeogenesis is a synthesis pathway of glucose from noncarbohydrate precursors. It is essentially a reversal of glycolysis with minor variations of alternative paths.

Glycolysis (Embden-Meyerhof pathway), glucose => pyruvate (module M00001, complete in this genome)
1) alpha-D-Glucose => alpha-D-Glucose 6-phosphate. ATP + alpha-D-Glucose <=> ADP + alpha-D-Glucose 6-phosphate (R01786, EC 2.7.1.1). Catalysed by hexokinase: 135461983, 135467398.
2) alpha-D-Glucose 6-phosphate <=> D-Fructose 6-phosphate (R13199, EC 5.3.1.9). Catalysed by glucose-6-phosphate isomerase: 135465420.
3) D-Fructose 6-phosphate => D-Fructose 1,6-bisphosphate. ATP + D-Fructose 6-phosphate <=> ADP + D-Fructose 1,6-bisphosphate (R00756, EC 2.7.1.11). Catalysed by 6-phosphofructokinase 1: 135463598.
4) D-Fructose 1,6-bisphosphate <=> Glycerone phosphate + D-Glyceraldehyde 3-phosphate (R01068, EC 4.1.2.13). Catalysed by fructose-bisphosphate aldolase, class I: 135476136, 135477208.
5) Glycerone phosphate <=> D-Glyceraldehyde 3-phosphate. D-Glyceraldehyde 3-phosphate <=> Glycerone phosphate (R01015, EC 5.3.1.1). Catalysed by triosephosphate isomerase (TIM): 135474781.
6) D-Glyceraldehyde 3-phosphate <=> 3-Phospho-D-glyceroyl phosphate. D-Glyceraldehyde 3-phosphate + Orthophosphate + NAD+ <=> 3-Phospho-D-glyceroyl phosphate + NADH + H+ (R01061, EC 1.2.1.12). Catalysed by glyceraldehyde 3-phosphate dehydrogenase (phosphorylating): 135465419.
7) 3-Phospho-D-glyceroyl phosphate <=> 3-Phospho-D-glycerate. ATP + 3-Phospho-D-glycerate <=> ADP + 3-Phospho-D-glyceroyl phosphate (R01512, EC 2.7.2.3). Catalysed by phosphoglycerate kinase: 135472769.
8) 3-Phospho-D-glycerate <=> 2-Phospho-D-glycerate. 2-Phospho-D-glycerate <=> 3-Phospho-D-glycerate (R01518, EC 5.4.2.11). Catalysed by 2,3-bisphosphoglycerate-dependent phosphoglycerate mutase: 135469236.
9) 2-Phospho-D-glycerate <=> Phosphoenolpyruvate. 2-Phospho-D-glycerate <=> Phosphoenolpyruvate + H2O (R00658, EC 4.2.1.11). Catalysed by enolase 1/2/3: 135475068; enolase 4: 135467142.
10) Phosphoenolpyruvate => Pyruvate. ATP + Pyruvate <=> ADP + Phosphoenolpyruvate (R00200, EC 2.7.1.40). Catalysed by pyruvate kinase: 135463210; pyruvate kinase isozymes R/L: 135462633.

Pyruvate oxidation, pyruvate => acetyl-CoA (module M00307, complete in this genome)
1) Pyruvate + Thiamin diphosphate => 2-(alpha-Hydroxyethyl)thiamine diphosphate. Pyruvate + Thiamin diphosphate <=> 2-(alpha-Hydroxyethyl)thiamine diphosphate + CO2 (R00014, EC 1.2.4.1). Catalysed by pyruvate dehydrogenase E1 component subunit alpha: 135472688; pyruvate dehydrogenase E1 component subunit beta: 135469578.
2) 2-(alpha-Hydroxyethyl)thiamine diphosphate + Enzyme N6-(lipoyl)lysine <=> [Dihydrolipoyllysine-residue acetyltransferase] S-acetyldihydrolipoyllysine + Thiamin diphosphate (R03270, EC 1.2.4.1). Catalysed by pyruvate dehydrogenase E1 component subunit alpha: 135472688; pyruvate dehydrogenase E1 component subunit beta: 135469578.
3) [Dihydrolipoyllysine-residue acetyltransferase] S-acetyldihydrolipoyllysine <=> Acetyl-CoA + Enzyme N6-(dihydrolipoyl)lysine. Acetyl-CoA + Enzyme N6-(dihydrolipoyl)lysine <=> CoA + [Dihydrolipoyllysine-residue acetyltransferase] S-acetyldihydrolipoyllysine (R02569, EC 2.3.1.12). Catalysed by pyruvate dehydrogenase E2 component (dihydrolipoyllysine-residue acetyltransferase): 135463619.
- Alternative to steps 1-3: Pyruvate => Acetyl-CoA. Pyruvate + CoA + NAD+ <=> Acetyl-CoA + CO2 + NADH + H+ (R00209, EC 1.2.1.104). Catalysed by pyruvate dehydrogenase E1 component subunit alpha: 135472688; pyruvate dehydrogenase E1 component subunit beta: 135469578; dihydrolipoyl dehydrogenase: 135471795; pyruvate dehydrogenase E2 component (dihydrolipoyllysine-residue acetyltransferase): 135463619.
4) Enzyme N6-(dihydrolipoyl)lysine <=> Enzyme N6-(lipoyl)lysine. Enzyme N6-(dihydrolipoyl)lysine + NAD+ <=> Enzyme N6-(lipoyl)lysine + NADH + H+ (R07618, EC 1.8.1.4). Catalysed by dihydrolipoyl dehydrogenase: 135471795.

Further reactions
- D-Fructose 1,6-bisphosphate => D-Fructose 6-phosphate. D-Fructose 1,6-bisphosphate + H2O <=> D-Fructose 6-phosphate + Orthophosphate (R00762, EC 3.1.3.11). Catalysed by fructose-1,6-bisphosphatase I: 135472294.
- beta-D-Glucose => beta-D-Glucose 6-phosphate. ATP + beta-D-Glucose <=> ADP + beta-D-Glucose 6-phosphate (R01600, EC 2.7.1.1). Catalysed by hexokinase: 135461983, 135467398.
- alpha-D-Glucose 6-phosphate => alpha-D-Glucose. alpha-D-Glucose 6-phosphate + H2O <=> alpha-D-Glucose + Orthophosphate (R01788, EC 3.1.3.9). Catalysed by glucose-6-phosphatase: 135482117.
- alpha-D-Glucose 6-phosphate <=> beta-D-Glucose 6-phosphate (R02739, EC 5.1.3.15, 5.3.1.9). Catalysed by glucose-6-phosphate 1-epimerase: 135472412; glucose-6-phosphate isomerase: 135465420.
- alpha-D-Glucose 6-phosphate <=> beta-D-Fructose 6-phosphate (R02740, EC 5.3.1.9). Catalysed by glucose-6-phosphate isomerase: 135465420.
- 2,3-Bisphospho-D-glycerate => 2-Phospho-D-glycerate. 2,3-Bisphospho-D-glycerate + H2O <=> 2-Phospho-D-glycerate + Orthophosphate (R09532, EC 3.1.3.80). Catalysed by multiple inositol-polyphosphate phosphatase / 2,3-bisphosphoglycerate 3-phosphatase: 135473189.
- Acetate => Acetyl-CoA. ATP + Acetate + CoA <=> AMP + Diphosphate + Acetyl-CoA (R00235, EC 6.2.1.1). Catalysed by acetyl-CoA synthetase: 135481333.
- Acetaldehyde <=> Acetate. Acetaldehyde + NAD+ + H2O <=> Acetate + NADH + H+ (R00710, EC 1.2.1.3). Catalysed by aldehyde dehydrogenase (NAD+): 135474056, 135479610, 135480252; aldehyde dehydrogenase family 9 member A1: 135477483; aldehyde dehydrogenase family 7 member A1: 135472234.
- Ethanol <=> Acetaldehyde. Ethanol + NADP+ <=> Acetaldehyde + NADPH + H+ (R00746, EC 1.1.1.2). Catalysed by alcohol dehydrogenase (NADP+): 135478041.
- Ethanol <=> Acetaldehyde. Ethanol + NAD+ <=> Acetaldehyde + NADH + H+ (R00754, EC 1.1.1.1). Catalysed by S-(hydroxymethyl)glutathione dehydrogenase / alcohol dehydrogenase: 135462090; alcohol dehydrogenase, propanol-preferring: 135477752.
- D-Glucose 1-phosphate <=> alpha-D-Glucose 6-phosphate (R00959, EC 5.4.2.2). Catalysed by phosphoglucomutase: 135470115; phosphoglucomutase / phosphopentomutase: 135473925.

Modules complete in this genome
- Glycolysis, core module involving three-carbon compounds (M00002)
- Gluconeogenesis, oxaloacetate => fructose-6P (M00003)
- Glycolysis (Embden-Meyerhof pathway), glucose => pyruvate (M00001)
- Pyruvate oxidation, pyruvate => acetyl-CoA (M00307)
